Multi-process regulation > TOR (Target Of Rapamycin) signalling > TOR kinase substrates > TOR-dependent ribosomal protein S6 kinase (S6K)
Dioscorea dumetorum, MapMan bin assignment (PLAZA 5.0)

Identifier: 27.10.2.1
Parent bin: Multi-process regulation > TOR (Target Of Rapamycin) signalling > TOR kinase substrates

Genes assigned to this bin (3):
- DDU059G0138
- DDU256G0067
- DDU874G0016
